(S)-allantoin degradation in Paraburkholderia eburnea

Class: Nitrogen metabolism. Proteins placed by automatic annotation (unreviewed entries).

Sub-pathway: (S)-ureidoglycolate from allantoate (aminidohydrolase route)
Step 1 of 1: allantoicase (EC 3.5.3.4). Genes: alc (B0G62_106212, A0A2S4MAA4), alc (B0G62_103196, A0A2S4MFW3)
  allantoate + H2O = (S)-ureidoglycolate + urea [RHEA:11016]

Not placed at a step:
Member: ureidoglycolate lyase (EC 4.3.2.3). Genes: allA (B0G62_106211, A0A2S4MB07), allA (B0G62_103195, A0A2S4MFU6)
  (S)-ureidoglycolate = urea + glyoxylate [RHEA:11304]
